Organism: Magnolia biondii
Source: MapMan bin assignment (PLAZA 5.0)

Genes assigned to this bin (3):
- MBI04_g30438_MAGBIO
- MBI11_g13058_MAGBIO
- MBI04_g30114_MAGBIO

MapMan bin: Coenzyme metabolism > tetrapyrrol biosynthesis > 5-aminolevulinic acid formation > glutamate-1-semialdehyde-2,1-aminomutase
Identifier: 7.12.1.4
Parent bin: Coenzyme metabolism > tetrapyrrol biosynthesis > 5-aminolevulinic acid formation
